Galactose metabolism in Aerococcus sanguinicola

Class: Carbohydrate metabolism. Proteins placed by automatic annotation (unreviewed entries).

Member: UDP-glucose 4-epimerase (EC 5.1.3.2). Genes: AWM72_02885 (A0A0X8FAG4)
  UDP-alpha-D-glucose = UDP-alpha-D-galactose [RHEA:22168]
